5-phospho-alpha-D-ribose 1-diphosphate biosynthesis in Isoptericola jiangsuensis

Class: Metabolic intermediate biosynthesis. Proteins placed by automatic annotation (unreviewed entries).

Sub-pathway: 5-phospho-alpha-D-ribose 1-diphosphate from D-ribose 5-phosphate (route I)
Step 1 of 1: ribose-phosphate diphosphokinase (EC 2.7.6.1). Genes: prs (ATJ88_2956, A0A2A9EYL4)
  D-ribose 5-phosphate + ATP = 5-phospho-alpha-D-ribose 1-diphosphate + AMP + H(+) [RHEA:15609]
